Pathway: Exopolysaccharide biosynthesis - Pseudomonas multiresinivorans
KEGG pathway pmui00543
Organism: Pseudomonas multiresinivorans (Prokaryotes > Bacteria > other Gammaproteobacteria > Pseudomonas)
Derived from the reference map by orthology, which does not show that the pathway is active here.
Class: Metabolism > Glycan biosynthesis and metabolism

Extracellular polysaccharides or exopolysaccharides (EPS) are diverse macromolecules synthesized by microorganisms and secreted into the surrounding environment. Major parts of biofilms for bacterial communities are formed by exopolysaccharides, such as colonic acid, alginate, Psl polysaccharide, poly-N-acetyl-glucosamine and vibrio polysaccharide. Other examples of EPSs include amylovoran and stewartan in plant-pathogenic bacteria, as well as industrially used xanthan.

Genes
G4G71_04390: undecaprenyl-phosphate glucose phosphotransferase [K03606; EC 2.7.8.31]
G4G71_24840: undecaprenyl-phosphate glucose phosphotransferase [K03606; EC 2.7.8.31]
G4G71_08970: glycosyltransferase family 2 protein [K19290; EC 2.4.1.33]
G4G71_08965: HlyD family efflux transporter periplasmic adaptor subunit [K19291; EC 2.4.1.33]
G4G71_08935: MBOAT family protein [K19294]
G4G71_08930: alginate O-acetyltransferase [K19295]
G4G71_08925: alginate O-acetyltransferase AlgF [K19296]
G4G71_08945: alginate O-acetyltransferase [K19293]
cysE (G4G71_09365): serine O-acetyltransferase [K00640; EC 2.3.1.30]
G4G71_15500: serine acetyltransferase [K00640; EC 2.3.1.30]
